Nucleotide salvage pathway in Burkholderia cenocepacia J2315
Subsystem of AGORA2 Burkholderia cenocepacia J2315, a genome-scale metabolic model of Burkholderia cenocepacia J2315, version 2.01. It holds 5 reactions and 9 genes.

- Adenine + 5-Phospho-alpha-D-ribose 1-diphosphate => AMP + Diphosphate in the cytosol. Adenine Phosphoribosyltransferase (EC 2.4.2.7, 2.4.2.8), encoded by QU43_RS40650 or WL90_RS14540.
- Guanine + 5-Phospho-alpha-D-ribose 1-diphosphate => GMP + Diphosphate in the cytosol. Guanine Phosphoribosyltransferase (EC 2.4.2.22, 2.4.2.7, 2.4.2.8), encoded by WL90_RS02710 or QU43_RS53870.
- Hypoxanthine + 5-Phospho-alpha-D-ribose 1-diphosphate => IMP + Diphosphate in the cytosol. Hypoxanthine Phosphoribosyltransferase (Hypoxanthine) (EC 2.4.2.8), encoded by WL90_RS02710 or QU43_RS53870.
- H+ + Uracil 5-carboxylate <=> CO2 + uracil in the cytosol. Uracil-5-carboxylate carboxy-lyase, encoded by QU43_RS50595 or WP_012492843.1.
- 5-Phospho-alpha-D-ribose 1-diphosphate + uracil => Diphosphate + UMP in the cytosol. uracil phosphoribosyltransferase (EC 2.4.2.9), encoded by QU43_RS52420 and (upp or QU43_RS48600 or QU43_RS52420).